Pathway: Nucleocytoplasmic transport - Pongo pygmaeus (Bornean orangutan)
KEGG pathway ppyg03013
Organism: Pongo pygmaeus (Bornean orangutan) (Eukaryotes > Animals > Mammals > Primates)
Projected from a reference pathway through KEGG orthologs, so not all of it need apply to this organism.
Class: Genetic Information Processing > Translation

The exchange of molecules between the nucleus and cytoplasm is mediated through nuclear pore complexes (NPCs) embedded in the nuclear envelope. The NPC is composed of highly conserved, distinct structural modules: the inner pore ring, the cytoplasmic and nuclear rings as well as the cytoplasmic filaments and the nuclear basket. Nuclear transport receptors (e.g. importins and exportins) mediate translocation of cargos through the NPC. Cargo proteins harbouring a nuclear export signal (NES) bind to exportins and Ran-GTP to form an export complex in the nucleoplasm. Nuclear export of bulk mRNA is provided by the non-karyopherin transport proteins TAP-p15 in a Ran-GTP-independent manner. Several EJC factors are known to function in mRNA export.

Genes
- IPO13 (129006806): importin-13 isoform X1 [K25202]
- IPO7 (129007910): importin-7 isoform X1 [K20223]
- NUP160 (129007997): nuclear pore complex protein Nup160 isoform X1 [K14303]
- NUP98 (129008199): nuclear pore complex protein Nup98-Nup96 isoform X3 [K14297]
- NXF1 (129008316): nuclear RNA export factor 1 isoform X2 [K14284]
- PYM1 (129009300): partner of Y14 and mago isoform X2 [K14294]
- XPOT (129009418): exportin-T isoform X2 [K14288]
- IPO8 (129009496): importin-8 isoform X1 [K18755]
- AAAS (129009678): aladin isoform X1 [K14320]
- NUP107 (129009947): nuclear pore complex protein Nup107 isoform X1 [K14301]
- RAN (129010047): GTP-binding nuclear protein Ran [K07936]
- NUP133 (129010728): nuclear pore complex protein Nup133 isoform X1 [K14300]
- NUP37 (129010936): nucleoporin Nup37 [K14302]
- NUP58 (129011260): nucleoporin p58/p45 isoform X1 [K14307]
- SAP18 (129011284): histone deacetylase complex subunit SAP18 [K14324]
- IPO5 (129011446): importin-5 [K20222]
- KPNA3 (129011600): importin subunit alpha-4 [K23583]
- UPF3A (129011839): regulator of nonsense transcripts 3A isoform X1 [K14328]
- XPO4 (129011888): exportin-4 isoform X1 [K25203]
- 129012145: protein mago nashi homolog [K12877]
- ACIN1 (129012789): apoptotic chromatin condensation inducer in the nucleus isoform X1 [K12875]
- IPO4 (129012848): importin-4 isoform X2 [K20221]
- PNN (129013090): pinin [K13114]
- SNUPN (129013615): snurportin-1 isoform X2 [K13151]
- TPR (129013989): nucleoprotein TPR [K09291]
- 129014088: small ubiquitin-related modifier [K12160]
- XPO6 (129015090): exportin-6 isoform X5 [K25204]
- NUP93 (129015308): nuclear pore complex protein Nup93 isoform X3 [K14309]
- RBM8A (129015421): RNA-binding protein 8A isoform X1 [K12876]
- UBE2I (129015449): SUMO-conjugating enzyme UBC9 [K10577]
- THOC6 (129015509): THO complex subunit 6 homolog [K13175]
- DDX19A (129015752): ATP-dependent RNA helicase DDX19A isoform X1 [K18655; EC 5.6.2.7]
- 129015754: ATP-dependent RNA helicase DDX19B isoform X1 [K18655; EC 5.6.2.7]
- RNPS1 (129015982): RNA-binding protein with serine-rich domain 1 isoform X1 [K14325]
- KPNB1 (129016631): importin subunit beta-1 [K14293]
- SUMO2 (129016716): small ubiquitin-related modifier 2 [K12160]
- NUP85 (129016718): nuclear pore complex protein Nup85 isoform X1 [K14304]
- 129017094: protein mago nashi homolog [K12877]
- EIF4A3 (129017354): eukaryotic initiation factor 4A-III isoform X2 [K13025; EC 5.6.2.7]
- 129017525: transportin-1 [K18752]
- NUP88 (129018145): nuclear pore complex protein Nup88 [K14318]
- KPNA2 (129018219): importin subunit alpha-1 [K15043]
- ALYREF (129018224): THO complex subunit 4 [K12881]
- CASC3 (129018287): protein CASC3 [K14323]
- 129018361: small ubiquitin-related modifier [K12160]
- SEH1L (129018627): nucleoporin SEH1 [K14299]
- THOC1 (129018659): THO complex subunit 1 isoform X1 [K12878]
- NUP210L (129018955): nuclear pore membrane glycoprotein 210-like isoform X1 [K14314]
- IPO9 (129019465): importin-9 isoform X1 [K20224]
- TNPO2 (129020171): transportin-2 isoform X1 [K18727]
- NUP62 (129020474): nuclear pore glycoprotein P62 [K14306]
- KPNA6 (129020492): importin subunit alpha-7 isoform X1 [K15042]
- UPF1 (129020531): regulator of nonsense transcripts 1 isoform X1 [K14326; EC 5.6.2.5, 5.6.2.3]
- 129021015: E3 SUMO-protein ligase RanBP2 [K12172; EC 2.3.2.-]
- RAE1 (129021490): mRNA export factor RAE1 [K14298]
- NXT1 (129021564): NTF2-related export protein 1 [K14285]
- CSE1L (129021674): exportin-2 isoform X1 [K18423]
- EEF1A2 (129021883): elongation factor 1-alpha 2 [K03231]
- 129022007: small ubiquitin-related modifier [K12160]
- SUMO3 (129022407): small ubiquitin-related modifier 3 [K12160]
- NUP50 (129023223): nuclear pore complex protein Nup50 [K14295]
- RANGAP1 (129023301): ran GTPase-activating protein 1 isoform X1 [K14319]
- THOC5 (129023486): THO complex subunit 5 homolog isoform X1 [K13174]
- 129023802: nuclear RNA export factor [K14284]
- 129023831: elongation factor 1-alpha [K03231]
- THOC2 (129024264): THO complex subunit 2 isoform X4 [K12879]
- 129024333: nuclear RNA export factor [K14284]
- NXF3 (129024613): nuclear RNA export factor 3 isoform X1 [K14284]
- 129024616: small ubiquitin-related modifier [K12160]
- UPF3B (129024627): regulator of nonsense transcripts 3B isoform X1 [K14328]
- 129025009: nuclear RNA export factor [K14284]
- NXT2 (129025177): NTF2-related export protein 2 isoform X1 [K14285]
- NCBP2L (129025212): nuclear cap-binding protein subunit 2-like [K12883]
- THOC7 (129026926): THO complex subunit 7 homolog isoform X1 [K13176]
- XPO1 (129027984): exportin-1 isoform X1 [K14290]
- 129028448: E3 SUMO-protein ligase RanBP2 [K12172; EC 2.3.2.-]
- 129028707: E3 SUMO-protein ligase RanBP2 [K12172; EC 2.3.2.-]
- 129030225: E3 SUMO-protein ligase RanBP2 [K12172; EC 2.3.2.-]
- 129030494: E3 SUMO-protein ligase RanBP2 [K12172; EC 2.3.2.-]
- 129030698: elongation factor 1-alpha [K03231]
- 129030762: E3 SUMO-protein ligase RanBP2 [K12172; EC 2.3.2.-]
- 129030767: E3 SUMO-protein ligase RanBP2 [K12172; EC 2.3.2.-]
- 129030865: E3 SUMO-protein ligase RanBP2 [K12172; EC 2.3.2.-]
- 129030866: E3 SUMO-protein ligase RanBP2 [K12172; EC 2.3.2.-]
- NUP35 (129032031): nucleoporin NUP35 isoform X1 [K14313]
- SUMO1 (129032103): small ubiquitin-related modifier 1 [K12160]
- 129032148: histone deacetylase complex subunit SAP18 [K14324]
- NUP210 (129032685): nuclear pore membrane glycoprotein 210 [K14314]
- NCBP2 (129032755): nuclear cap-binding protein subunit 2 isoform X2 [K12883]
- SEC13 (129033205): protein SEC13 homolog isoform X1 [K14004]
- AHCTF1 (129033380): protein ELYS isoform X4 [K25129]
- NMD3 (129033593): 60S ribosomal export protein NMD3 [K07562]
- KPNA4 (129033743): importin subunit alpha-3 [K23583]
- SENP2 (129034082): sentrin-specific protease 2 isoform X1 [K03345; EC 3.4.22.68]
- KPNA1 (129034240): importin subunit alpha-5 [K23940]
- TMEM33 (129035209): transmembrane protein 33 [K20724]
- 129035363: GTP-binding nuclear protein Ran [K07936]
- NUP54 (129035526): nucleoporin P54 [K14308]
- NUP155 (129036040): nuclear pore complex protein Nup155 isoform X1 [K14312]
- NDC1 (129036121): nucleoporin NDC1 isoform X1 [K14315]
- THOC3 (129036303): THO complex subunit 3 [K12880]
- MAGOH (129036317): protein mago nashi homolog [K12877]
- IPO11 (129036700): importin-11 isoform X2 [K25201]
- RANBP17 (129036706): ran-binding protein 17 isoform X1 [K24115]
- PHAX (129036712): phosphorylated adapter RNA export protein [K14291]
- 129036902: small ubiquitin-related modifier [K12160]
- TNPO1 (129037593): transportin-1 isoform X1 [K18752]
- 129037851: elongation factor 1-alpha [K03231]
- NUP153 (129038010): nuclear pore complex protein Nup153 isoform X1 [K14296]
- POM121L2 (129038043): POM121-like protein 2 [K14316]
- DDX39B (129038250): spliceosome RNA helicase DDX39B isoform X1 [K12812; EC 5.6.2.7]
- SUMO4 (129038271): LOW QUALITY PROTEIN: small ubiquitin-related modifier 4 [K12160]
- KPNA5 (129038616): importin subunit alpha-6 isoform X4 [K15042]
- NUP43 (129038679): nucleoporin Nup43 [K14305]
- EEF1A1 (129039312): elongation factor 1-alpha 1 [K03231]
- XPO5 (129039467): exportin-5 isoform X1 [K14289]
- NUP205 (129040016): nuclear pore complex protein Nup205 isoform X2 [K14310]
- POM121 (129040029): nuclear envelope pore membrane protein POM 121 [K14316]
- 129040079: small ubiquitin-related modifier [K12160]
- 129040098: small ubiquitin-related modifier [K12160]
- 129040213: importin subunit beta-1 [K14293]
- NUP42 (129040388): nucleoporin NUP42 isoform X1 [K14321]
- 129040422: small ubiquitin-related modifier [K12160]
- 129040506: small ubiquitin-related modifier [K12160]
- 129040840: small ubiquitin-related modifier [K12160]
- POM121C (129041204): nuclear envelope pore membrane protein POM 121C isoform X1 [K14316]
- 129041524: small ubiquitin-related modifier [K12160]
- KPNA7 (129041677): importin subunit alpha-8 [K15043]
- TNPO3 (129041717): transportin-3 isoform X1 [K15436]
- XPO7 (129042275): exportin-7 [K18460]
- 129042925: elongation factor 1-alpha [K03231]
- SRRM1 (129043405): serine/arginine repetitive matrix protein 1 isoform X1 [K13171]
- NUP214 (129043561): nuclear pore complex protein Nup214 isoform X1 [K14317]
- GLE1 (129043878): mRNA export factor GLE1 [K18723]
- NUP188 (129043894): nucleoporin NUP188 isoform X1 [K14311]
- NCBP1 (129044326): nuclear cap-binding protein subunit 1 isoform X1 [K12882]
- 129044942: small ubiquitin-related modifier [K12160]
- UPF2 (129045204): regulator of nonsense transcripts 2 isoform X2 [K14327]

Related pathways
- mRNA surveillance pathway
